One subsystem of AGORA2 Faecalibacterium prausnitzii ERR1022327, a genome-scale metabolic model of Faecalibacterium prausnitzii ERR1022327, version 2.01: 14 reactions and 13 genes.

reaction | equation | compartment | EC | gene rule | PMID
5-deoxyadenosine nuclosidase | 5-Deoxyadenosine + H2O => 5-deoxyribose + Adenine | cytosol | - | - | -
acetylornithine transaminase | N(2)-acetyl-L-ornithine + 2-Oxoglutarate <=> 2-acetamido-5-oxopentanoate + L-glutamate | cytosol | 2.6.1.11 | ERR1022327.contigs.RAST.CDS.2121 | -
glutamate 5-kinase | ATP + L-glutamate => ADP + L-Glutamate 5-phosphate | cytosol | 2.7.2.11 | ERR1022327.contigs.RAST.CDS.2546 | -
Glutamate-5-semialdehyde dehydrogenase, reversible | L-Glutamate 5-phosphate + H+ + NADPH <=> L-Glutamate 5-semialdehyde + NADP+ + phosphate | cytosol | 1.2.1.41 | ERR1022327.contigs.RAST.CDS.2545 | -
ornithine transacetylase | N(2)-acetyl-L-ornithine + L-glutamate <=> N-acetyl-L-glutamate(2-) + Ornithine | cytosol | 2.3.1.35 | ERR1022327.contigs.RAST.CDS.2123 | -
acetylglutamate kinase | N-acetyl-L-glutamate(2-) + ATP => N-acetyl-L-gamma-glutamyl phosphate(3-) + ADP | cytosol | 2.7.2.8 | ERR1022327.contigs.RAST.CDS.2122 | -
Adenosylmethionine Decarboxylase | S-Adenosyl-L-methionine + H+ => S-Adenosylmethioninamine + CO2 | cytosol | 4.1.1.50 | - | -
arginine decarboxylase | L-arginine + H+ => agmatinium(2+) + CO2 | cytosol | 4.1.1.19 | ERR1022327.contigs.RAST.CDS.931 | -
agmatinase | agmatinium(2+) + H2O => Putrescine + Urea | cytosol | 3.5.3.11 | ERR1022327.contigs.RAST.CDS.933 | -
L-Erythro-4-Hydroxyglutamate:2-Oxoglutarate Aminotransferase | 2-Oxoglutarate + erythro-4-hydroxy-L-glutamate(1-) => 4-hydroxy-2-oxoglutarate(2-) + L-glutamate | cytosol | 2.6.1.1 | ERR1022327.contigs.RAST.CDS.1441 or ERR1022327.contigs.RAST.CDS.2538 or ERR1022327.contigs.RAST.CDS.2289 | -
2-dehydro-3-deoxy-phosphogluconate aldolase | 4-hydroxy-2-oxoglutarate(2-) <=> glyoxylate + Pyruvate | cytosol | 4.1.2.14 | ERR1022327.contigs.RAST.CDS.692 and ERR1022327.contigs.RAST.CDS.692 | -
methylthioadenosine nucleosidase | 5-Methylthioadenosine + H2O => 5-Methylthio-D-ribose + Adenine | cytosol | 3.2.2.16 | ERR1022327.contigs.RAST.CDS.2381 and ERR1022327.contigs.RAST.CDS.2381 | -
L-ProlineNADP+ 5-oxidoreductase | NADP+ + L-proline <=> 1-Pyrroline-5-carboxylate + 2 H+ + NADPH | cytosol | 1.5.1.2 | ERR1022327.contigs.RAST.CDS.2547 | -
L-ProlineNAD+ 5-Oxidoreductase | NAD+ + L-proline => 1-Pyrroline-5-carboxylate + 2 H+ + NADH | cytosol | 1.5.1.2, 1.5.99.8 | ERR1022327.contigs.RAST.CDS.2547 | -

Subsystem: Arginine and proline metabolism